Na+-translocating Fd:NADH oxidoreductase in Parasphaerochaeta coccoides DSM 17374

Genome GCF_000208385.1 (Spirochaetota); 5 of 6 orthologous groups present.

- RnfA, Na+-translocating ferredoxin:NAD+ oxidoreductase RNF, RnfA subunit (COG4657; EC 7.2.1.2): SPICO_RS02700 (WP_013739159.1, 196 aa)
  2 reduced [2Fe-2S]-[ferredoxin] + Na(+)(in) + NAD(+) + H(+) = 2 oxidized [2Fe-2S]-[ferredoxin] + Na(+)(out) + NADH
- RnfC, Na+-translocating ferredoxin:NAD+ oxidoreductase  RNF, RnfC subunit (COG4656; EC 7.2.1.2): SPICO_RS02675 (WP_013739155.1, 438 aa)
  2 reduced [2Fe-2S]-[ferredoxin] + Na(+)(in) + NAD(+) + H(+) = 2 oxidized [2Fe-2S]-[ferredoxin] + Na(+)(out) + NADH
- RnfD, Na+-translocating ferredoxin:NAD+ oxidoreductase  RNF, RnfD subunit (COG4658; EC 7.2.1.2): SPICO_RS09695 (WP_013739156.1, 454 aa)
  2 reduced [2Fe-2S]-[ferredoxin] + Na(+)(in) + NAD(+) + H(+) = 2 oxidized [2Fe-2S]-[ferredoxin] + Na(+)(out) + NADH
- RnfE, Na+-translocating ferredoxin:NAD+ oxidoreductase  RNF, RnfE subunit (COG4660; EC 7.2.1.2): SPICO_RS02695 (WP_013739158.1, 211 aa)
  2 reduced [2Fe-2S]-[ferredoxin] + Na(+)(in) + NAD(+) + H(+) = 2 oxidized [2Fe-2S]-[ferredoxin] + Na(+)(out) + NADH
- RnfG, Na+-translocating ferredoxin:NAD+ oxidoreductase RNF, RnfG subunit (COG4659; EC 7.2.1.2): SPICO_RS02690 (WP_013739157.1, 186 aa)
  2 reduced [2Fe-2S]-[ferredoxin] + Na(+)(in) + NAD(+) + H(+) = 2 oxidized [2Fe-2S]-[ferredoxin] + Na(+)(out) + NADH
Not found in this genome: RnfB (COG2878)
